Folate transport and metabolism - Paracoccus homiensis
KEGG pathway phoi04981
Organism: Paracoccus homiensis (Prokaryotes > Bacteria > Alphaproteobacteria > Paracoccus)
Genes are placed on KEGG's reference pathway by orthology. The organism may not use every step.
Only part of this genome's gene assignments is listed here.
Class: Organismal Systems > Digestive system

[Genes]
* bmt (ACLISE_01165): 5-methyltetrahydrofolate--homocysteine methyltransferase [K00548; EC 2.1.1.13]
* glyA (ACLISE_02655): glycine hydroxymethyltransferase [K00600; EC 2.1.2.1]
* glyA (ACLISE_07100): glycine hydroxymethyltransferase [K00600; EC 2.1.2.1]
